CDP-diacylglycerol biosynthesis in Kutzneria viridogrisea DSM 43870

Class: Phospholipid metabolism. Proteins placed by automatic annotation (unreviewed entries).

Sub-pathway: CDP-diacylglycerol from sn-glycerol 3-phosphate
Step 3 of 3: phosphatidate cytidylyltransferase (EC 2.7.7.41). Genes: KALB_7296 (W5WHJ1)
  a 1,2-diacyl-sn-glycero-3-phosphate + CTP + H(+) = a CDP-1,2-diacyl-sn-glycerol + diphosphate [RHEA:16229]
